One subsystem of 2494702.15 (emmamglass/ProbioticsAndWomensHealth), a genome-scale metabolic model of Enterobacter huaxiensis: 96 reactions and 137 genes.
The model file names no subsystems; reactions are grouped by the subsystem or pathway that their identifiers have in BiGG, VMH, KEGG or MetaCyc, so a group may be only a fragment of its pathway.
The model names genes by KEGG entries, such as eas:Entas_0986. These are probably homologs, not this organism's own genes.

reaction | equation | compartment | EC | gene rule | PMID
Atp:Damp Phosphotransferase | ATP + dAMP + H+ <-> ADP + dADP | cytosol | 2.7.4.11, 2.7.4.3 | eas:Entas_0986 | -
2'-Deoxyadenosine 5'-diphosphate:oxidized-thioredoxin | ADP + trdrd <-> H2O + dADP + trdox | cytosol | 1.17.4.1 | jpo:G7058_09485 or ebg:FAI37_11775 or eau:DI57_01890 or ecln:ECNIH4_07355 or eau:DI57_03890 | -
dATP:pyruvate 2-O-phosphotransferase | Phosphoenolpyruvate + H+ + dADP <-> dATP + Pyruvate | cytosol | 2.7.1.40 | eclz:LI64_13035 or eas:Entas_1786 | -
GTP:pyruvate 2-O-phosphotransferase | GDP + Phosphoenolpyruvate + H+ <-> Pyruvate + GTP | cytosol | 2.7.1.40 | eclz:LI64_13035 or eas:Entas_1786 | -
dATP:pyruvate O2-phosphotransferase | Phosphoenolpyruvate + H+ + dGDP <-> Pyruvate + dGTP | cytosol | 2.7.1.40 | eclz:LI64_13035 or eas:Entas_1786 | -
2'-Deoxyguanosine 5'-triphosphate diphosphohydrolase | dGTP + H2O -> PPi + 2 H+ + dGMP | cytosol | 3.6.1.-, 3.6.1.19 | ebg:FAI37_10560 or cst:CLOST_0588 | -
Dgmp Phosphotransferase | dGMP + ATP + H+ <-> dGDP + ADP | cytosol | 2.7.4.12, 2.7.4.8 | ern:BFV67_00415 or aac:Aaci_0066 | -
2'-Deoxyguanosine 5'-diphosphate:oxidized-thioredoxin | GDP + trdrd <-> H2O + dGDP + trdox | cytosol | 1.17.4.1 | jpo:G7058_09485 or ebg:FAI37_11775 or eau:DI57_01890 or ecln:ECNIH4_07355 or eau:DI57_03890 | -
Dgdp Phosphotransferase | ATP + dGDP <-> ADP + dGTP | cytosol | 2.7.4.6 | enc:ECL_03860 | -
dGTP triphosphohydrolase | H2O + dGTP <-> Deoxyguanosine + H+ + Triphosphate | cytosol | 3.1.5.1 | ern:BFV67_03820 | -
2'-Deoxyguanosine 5'-monophosphate phosphohydrolase | H2O + dGMP -> Deoxyguanosine + Phosphate | cytosol | 3.1.3.5 | enl:A3UG_03195 or eclz:LI64_16735 or eec:EcWSU1_03164 or bih:BIP78_1623 or lni:CWR52_06960 or nmk:CHR53_23625 or eas:Entas_4095 | -
Dadp Phosphotransferase | ATP + dADP <-> ADP + dATP | cytosol | 2.7.4.6 | enc:ECL_03860 | -
Adenylokinase | AMP + ATP + H+ <-> 2 ADP | cytosol | 2.7.4.3 | eas:Entas_0986 | -
Adenylate Cyclase, Nucleus | ATP -> cAMP + PPi + H+ | cytosol | 4.6.1.1 | aba:Acid345_2395 or abac:LuPra_00042 or hau:Haur_2161 or lch:Lcho_0045 or btd:BTI_3084 or muh:HYN43_006020 or lep:Lepto7376_4199 or rga:RGR602_PC00371 or lpn:lpg1490 or eas:Entas_4269 or ead:OV14_3421 or pagh:NIES204_15060 or lep:Lepto7376_3535 or arp:NIES39_E02730 or niy:FQ775_12095 or hbu:Hbut_0262 or pser:ABRG53_0221 or mpro:BJP34_29000 or amih:CO731_02851 or len:LEP3755_15650 or rga:RGR602_CH00817 or fri:FraEuI1c_6737 or ter:Tery_3412 or rhl:LPU83_pLPU83d0820 or oac:Oscil6304_5106 or dpr:Despr_0723 or sulr:B649_05835 or bof:FQV39_14950 or bok:DM82_134 | -
Adenosine 3',5'-Phosphate 5'-Nucleotidohydrolase, Nucleus | H2O + cAMP -> AMP + H+ | cytosol | 3.1.4.17, 3.1.4.53 | lni:CWR52_16095 or eio:H9L01_08020 or rfs:C1I64_15250 | -
Guanylate Cyclase, Nucleus | GTP -> cGMP + PPi + H+ | cytosol | 4.6.1.1, 4.6.1.2 | aba:Acid345_2395 or abac:LuPra_00042 or hau:Haur_2161 or lch:Lcho_0045 or btd:BTI_3084 or muh:HYN43_006020 or lep:Lepto7376_4199 or rga:RGR602_PC00371 or lpn:lpg1490 or eas:Entas_4269 or ead:OV14_3421 or pagh:NIES204_15060 or lep:Lepto7376_3535 or arp:NIES39_E02730 or niy:FQ775_12095 or hbu:Hbut_0262 or pser:ABRG53_0221 or mpro:BJP34_29000 or amih:CO731_02851 or len:LEP3755_15650 or rga:RGR602_CH00817 or fri:FraEuI1c_6737 or ter:Tery_3412 or rhl:LPU83_pLPU83d0820 or oac:Oscil6304_5106 or dpr:Despr_0723 or sulr:B649_05835 or bof:FQV39_14950 or bok:DM82_134 | -
3.6.4.9-RXN | H2O + ATP -> ADP + Phosphate + H+ | cytosol | 3.6.1.15, 3.6.1.3, 3.6.1.5 | nwr:E3U44_12035 or glo:Glov_2923 or tbh:Tbon_13210 or lni:CWR52_06945 or ecle:ECNIH2_18265 or gps:C427_1952 or cmq:B840_02390 or egv:EGCR1_09505 or saf:SULAZ_1426 or gms:SOIL9_02260 | -
Allantoinase | (S)-(+)-allantoin + H2O -> Allantoate + H+ | cytosol | 3.5.2.5 | ebg:FAI37_21550 | -
Allantoate deiminase | H2O + 2 H+ + Allantoate <-> CO2 + NH3 + Ureidoglycine | cytosol | 3.5.3.9 | lni:CWR52_04210 | -
Ureidoglycine Aminohydrolase | Ureidoglycine + H2O -> Ureidoglycolate + NH3 | cytosol | 3.5.3.-, 3.5.3.26 | mars:A8C75_11275 | -
Urate,Nadh:Oxygen Oxidoreductase (5-Hydroxyisourate Forming) | Urate + NADH + O2 + H+ -> H2O + NAD + 5-Hydroxyisourate | cytosol | 1.14.13.113 | kgy:EHF36_08190 or enx:NI40_007480 | -
Hydroxyisourate Hydrolase | 5-Hydroxyisourate + H2O <-> 5-Hydroxy-2-oxo-4-ureido-2,5-dihydro-1H-imidazole-5-carboxylate + H+ | cytosol | 3.5.2.17 | ebg:FAI37_21575 or eas:Entas_0077 | -
Allantoin Synthetase | H+ + 5-Hydroxy-2-oxo-4-ureido-2,5-dihydro-1H-imidazole-5-carboxylate -> Allantoin + CO2 | cytosol | 4.1.1.- | eau:DI57_10865 | -
(S)(+)-Allantoin racemase | Allantoin <-> (R)-Allantoin | cytosol | 5.1.99.3 | enx:NI40_007510 | -
XTP pyrophosphohydrolase | XTP + H2O -> XMP + PPi + 2 H+ | cytosol | 3.6.1.-, 3.6.1.19, 3.6.1.66 | ebg:FAI37_10560 or cst:CLOST_0588 | -
Xanthosine 5'-Phosphate Phosphohydrolase | H2O + XMP -> Xanthosine + Phosphate | cytosol | 3.1.3.5 | enl:A3UG_03195 or eclz:LI64_16735 or bih:BIP78_1623 or lni:CWR52_06960 or nmk:CHR53_23625 or eas:Entas_4095 | -
RXN0-363 | H2O + Xanthosine <-> D-Ribose + XAN | cytosol | 3.2.2.1, 3.2.2.8 | rsq:Rsph17025_1107 | -
Xanthosine:Orthophosphate Ribosyltransferase | XAN + Ribose 1-phosphate -> Phosphate + Xanthosine | cytosol | 2.4.2.-, 2.4.2.1 | laz:A8A57_15150 or enc:ECL_01149 or apv:Apar_0977 or enx:NI40_003085 | -
Xmp:Pyrophosphate Phosphoribosyltransferase | PRPP + XAN -> PPi + H+ + XMP | cytosol | 2.4.2.22, 2.4.2.8 | enc:ECL_00930 or eau:DI57_14220 | -
IMP dehydrogenase | H2O + NAD + IMP <-> NADH + H+ + XMP | cytosol | 1.1.1.205 | echg:FY206_18160 or cag:Cagg_3391 | -
Gmp Synthetase | ATP + NH3 + XMP -> PPi + AMP + 3 H+ + GMP | cytosol | 6.3.4.1, 6.3.5.2 | ecle:ECNIH2_16800 | -
Guanylate Kinase | GMP + ATP + H+ <-> ADP + GDP | cytosol | 2.7.4.8 | ern:BFV67_00415 or aac:Aaci_0066 | -
Inosine-5'-Phosphate:Nadp+ Oxidoreductase (Aminating) | NADPH + 2 H+ + GMP -> NADP + NH3 + IMP | cytosol | 1.6.6.8, 1.7.1.7 | eau:DI57_14860 | -
ADENYLOSUCCINATE-SYNTHASE-RXN | L-Aspartate + IMP + GTP -> GDP + Adenylosuccinate + Phosphate + 2 H+ | cytosol | 6.3.4.4 | eau:DI57_16430 | -
6-N-(1,2-dicarboxyethyl)AMP AMP-lyase | Adenylosuccinate <-> AMP + Fumarate | cytosol | 4.3.2.2 | psts:E05_36400 or eec:EcWSU1_01725 | -
6-N-(1,2-Dicarboxyethyl)Amp Amp-Lyase | SAICAR <-> AICAR + Fumarate | cytosol | 4.3.2.2 | psts:E05_36400 or eec:EcWSU1_01725 | -
10-Formyltetrahydrofolate:5'-phosphoribosyl-5-amino-4- | 10-Formyltetrahydrofolate + AICAR <-> FAICAR + Tetrahydrofolate | cytosol | 2.1.2.3 | enx:NI40_001065 | -
Phosphoribosylglycinamide Formyltransferase | 10-Formyltetrahydrofolate + GAR <-> H+ + Tetrahydrofolate + N-Formyl-GAR | cytosol | 2.1.2.2 | ekb:BFV64_13675 or eclx:LI66_16035 | -
Phosphoribosylformylglycinamidine Synthase | H2O + ATP + L-Glutamine + N-Formyl-GAR -> ADP + Phosphate + L-Glutamate + H+ + 5'-Phosphoribosylformylglycinamidine | cytosol | 6.3.5.3 | eau:DI57_02610 or hco:LOKO_01542 | -
Phosphoribosylformylglycinamidine Cyclo-Ligase | 5'-Phosphoribosylformylglycinamidine + ATP <-> AIR + ADP + Phosphate + H+ | cytosol | 6.3.3.1 | ecln:ECNIH4_06465 | -
5-Amino-1-(5-Phospho-D-Ribosyl)Imidazole:Carbon-Dioxide Ligase (Adp-Forming) | ATP + H2CO3 + AIR -> 5-phosphoribosyl-5-carboxyaminoimidazole + ADP + Phosphate + 2 H+ | cytosol | 6.3.4.18 | ebg:FAI37_01175 | -
1-(5-Phospho-D-ribosyl)-5-amino-4-imidazolecarboxylate carboxy-lyase | 5'-Phosphoribosyl-4-carboxy-5-aminoimidazole + H+ <-> CO2 + AIR | cytosol | 4.1.1.21 | - | -
IMP 1,2-hydrolase (decyclizing) | FAICAR -> H2O + IMP | cytosol | 2.1.2.3, 3.5.4.10 | enx:NI40_001065 | -
5'-AMP nucleotidase | H2O + IMP <-> Inosine + Phosphate | cytosol | 3.1.3.5, 3.1.3.99 | enl:A3UG_03195 or eclz:LI64_16735 or bih:BIP78_1623 or lni:CWR52_06960 or nmk:CHR53_23625 or eas:Entas_4095 | -
Adenosine Deaminase | H2O + H+ + Adenosine <-> NH3 + Inosine | cytosol | 3.5.4.4 | ecli:ECNIH5_09510 | -
Inosine Kinase | ATP + Inosine <-> ADP + H+ + IMP | cytosol | 2.7.1.73 | lni:CWR52_06975 | -
Inosinase | H2O + Inosine <-> HYXN + beta-D-Ribofuranose | cytosol | 3.2.2.1, 3.2.2.2 | rsq:Rsph17025_1107 | -
Inosine:Phosphate Alpha-D-Ribosyltransferase | HYXN + Ribose 1-phosphate -> Phosphate + Inosine | cytosol | 2.4.2.1, 2.4.2.15 | enc:ECL_01149 or apv:Apar_0977 or enx:NI40_003085 | -
Adenine aminohydrolase | H2O + H+ + Adenine <-> NH3 + HYXN | cytosol | 3.5.4.2 | acin:CBP34_04590 or elg:BH714_11195 | -
Hypoxanthine Phosphoribosyltransferase | PRPP + HYXN -> PPi + H+ + IMP | cytosol | 2.4.2.8 | enc:ECL_00930 | -
Deoxyinosine:orthophosphate ribosyltransferase | HYXN + deoxyribose-1-phosphate -> Phosphate + Deoxyinosine | cytosol | 2.4.2.1, 2.4.2.4 | apv:Apar_0977 or enx:NI40_003085 | -
Deoxyadenosine Aminohydrolase | H2O + H+ + Deoxyadenosine <-> Deoxyinosine + NH3 | cytosol | 3.5.4.4 | ecli:ECNIH5_09510 | -
Guanosine ribohydrolase | H2O + Guanosine <-> Guanine + beta-D-Ribofuranose | cytosol | 3.2.2.1 | rsq:Rsph17025_1107 | -
Diphosphate 5-Phospho-Alpha-D-Ribosyltransferase | Guanine + PRPP -> PPi + H+ + GMP | cytosol | 2.4.2.22, 2.4.2.7, 2.4.2.8 | lei:C2U54_10170 or enc:ECL_00930 or eau:DI57_14220 or syf:Synpcc7942_2454 | -
5'-AMP nucleotidase | H2O + GMP <-> Guanosine + Phosphate | cytosol | 3.1.3.5 | enl:A3UG_03195 or eclz:LI64_16735 or bih:BIP78_1623 or lni:CWR52_06960 or nmk:CHR53_23625 or eas:Entas_4095 | -
ATP:guanosine 5'-phosphotransferase | ATP + Guanosine <-> ADP + H+ + GMP | cytosol | 2.7.1.73 | lni:CWR52_06975 | -
Purine Nucleoside Phosphorylase | Guanine + Ribose 1-phosphate -> Phosphate + Guanosine | cytosol | 2.4.2.1, 2.4.2.15 | enc:ECL_01149 or apv:Apar_0977 or enx:NI40_003085 | -
Deoxyguanosine:orthophosphate ribosyltransferase | Guanine + deoxyribose-1-phosphate -> Phosphate + Deoxyguanosine | cytosol | 2.4.2.1, 2.4.2.4 | apv:Apar_0977 or enx:NI40_003085 | -
Guanine Deaminase | H2O + H+ + Guanine -> NH3 + XAN | cytosol | 3.5.4.3 | eau:DI57_10855 | -
N-Ribosyladenine Ribohydrolase | H2O + Adenosine <-> Adenine + beta-D-Ribofuranose | cytosol | 3.2.2.1, 3.2.2.7 | rsq:Rsph17025_1107 | -
ADENPRIBOSYLTRAN-RXN | PRPP + Adenine -> PPi + AMP + H+ | cytosol | 2.4.2.7, 2.4.2.8 | lei:C2U54_10170 or enc:ECL_00930 or syf:Synpcc7942_2454 | -
Purine Nucleoside Phosphorylase | Phosphate + Adenosine <-> Adenine + Ribose 1-phosphate | cytosol | 2.4.2.1 | enc:ECL_01149 or apv:Apar_0977 or enx:NI40_003085 | -
Amp Phosphoribohydrolase | H2O + AMP <-> alpha-D-Ribose 5-phosphate + Adenine | cytosol | 3.2.2.4 | ekb:BFV64_14505 or ecli:ECNIH5_17110 | -
Deoxyadenosine:orthophosphate ribosyltransferase | Adenine + deoxyribose-1-phosphate -> Phosphate + Deoxyadenosine | cytosol | 2.4.2.1 | apv:Apar_0977 or enx:NI40_003085 | -
GMP synthase | H2O + ATP + L-Glutamine + XMP -> PPi + AMP + L-Glutamate + 3 H+ + GMP | cytosol | 6.3.5.2 | ecle:ECNIH2_16800 | -
GTP diphosphohydrolase (diphosphate-forming) | H2O + GTP -> PPi + 2 H+ + GMP | cytosol | 3.6.1.19, 3.6.1.8 | ebg:FAI37_10560 or ecle:ECNIH2_18265 or cst:CLOST_0588 | -
5'-Nucleotidase | H2O + AMP -> Adenosine + Phosphate | cytosol | 3.1.3.5 | enl:A3UG_03195 or eclz:LI64_16735 or bih:BIP78_1623 or lni:CWR52_06960 or nmk:CHR53_23625 or eas:Entas_4095 | -
2'-Deoxyadenosine 5'-monophosphate phosphohydrolase | H2O + dAMP -> Deoxyadenosine + Phosphate | cytosol | 3.1.3.5 | enl:A3UG_03195 or eclz:LI64_16735 or eec:EcWSU1_03164 or bih:BIP78_1623 or lni:CWR52_06960 or nmk:CHR53_23625 or eas:Entas_4095 | -
1-(5'-Phosphoribosyl)-5-Amino-4-Imidazolecarboxamide:Pyrophosphate Phosphoribosyltransferase | 5-Amino-4-imidazolecarboxyamide + PRPP -> AICAR + PPi + H+ | cytosol | 2.4.2.7 | lei:C2U54_10170 or syf:Synpcc7942_2454 | -
Sulfate Adenylyltransferase | APS + PPi -> ATP + Sulfate | cytosol | 2.7.7.4 | maqu:Maq22A_c18930 or mtea:DK419_27425 or enx:NI40_017640 or rpe:RPE_1761 or anc:GBB76_10480 or alus:STSP2_00020 or actp:B6G06_02445 or eclg:EC036_35210 or ksc:CD178_02331 or lse:F1C12_08755 or nio:NITINOP_1277 or fpla:A4U99_03100 | -
Adp-Ribose Pyrophosphatase | ADPribose + H2O -> AMP + 2 H+ + ribose-5-phosphate | cytosol | 3.6.1.-, 3.6.1.13, 3.6.1.21 | rle:RL1593 or ecln:ECNIH4_01915 or enx:NI40_018925 | -
Adenylylsulfate Kinase | ATP + APS <-> 3-phosphoadenylylsulfate + ADP + H+ | cytosol | 2.7.1.25 | echg:FY206_19540 or rpe:RPE_1761 or anc:GBB76_10480 or alus:STSP2_00020 or ksc:CD178_02331 or nio:NITINOP_1277 or fpla:A4U99_03100 | -
Glutamine Ribosylpyrophosphate 5-Phosphate Amidotransferase | H2O + L-Glutamine + PRPP -> PPi + L-Glutamate + H+ + 5-Phosphoribosylamine | cytosol | 2.4.2.14 | ecan:CWI88_06625 | -
Phosphoribosylglycinamide Synthetase | 5-Phosphoribosylamine + ATP + Glycine -> GAR + ADP + Phosphate + H+ | cytosol | 6.3.4.13 | enx:NI40_001060 | -
5-carboxyamino-1-(5-phospho-D-ribosyl)imidazole carboxymutase | 5'-Phosphoribosyl-4-carboxy-5-aminoimidazole -> 5-phosphoribosyl-5-carboxyaminoimidazole + H+ | cytosol | 5.4.99.18 | ecly:LI62_05790 | -
Gtp Diphosphokinase | ATP + GTP <-> AMP + 2 H+ + Guanosine 5'-triphosphate,3'-diphosphate | cytosol | 2.7.6.5 | ecli:ECNIH5_00745 or lai:LAC30SC_07970 or ecle:ECNIH2_18270 | -
Guanosine-5'-Triphosphate,3'-Diphosphate Pyrophosphatase | Guanosine 5'-triphosphate,3'-diphosphate + H2O -> Guanosine 3',5'-bis(diphosphate) + Phosphate + H+ | cytosol | 3.6.1.11, 3.6.1.40 | ern:BFV67_16150 or ecln:ECNIH4_22000 or cthi:THC_1650 or tid:Thein_0147 | -
Guanosine-3',5'-bis(diphosphate) 3'-pyrophosphohydrolase | H2O + Guanosine 3',5'-bis(diphosphate) -> PPi + GDP | cytosol | 3.1.7.2 | ecli:ECNIH5_00745 | -
ATP Pyrophosphatase | H2O + ATP -> PPi + AMP + 2 H+ | cytosol | 3.6.1.8 | ecle:ECNIH2_18265 | -
APS:ATP adenylyltransferase | ATP + APS -> Sulfate + H+ + AppppA | cytosol | 2.7.7.53 | mets:DK389_12320 | -
P1,P4-Bis(5'-Adenosyl)-Tetraphosphate Adenylohydrolase | AppppA + H2O <-> ATP + AMP + H+ | cytosol | 3.6.1.17, 3.6.1.61 | mhd:Marky_0630 | -
Bis(5'-Nucleosyl)-Tetraphosphatase (Symmetrical) | H2O + AppppA <-> 2 ADP | cytosol | 3.6.1.41 | hag:BB497_16240 or ecli:ECNIH5_03475 | -
ADP:ATP adenylyltransferase | ATP + ADP -> Phosphate + H+ + AppppA | cytosol | 2.7.7.53 | mets:DK389_12320 | -
ATP:IDP phosphotransferase | ATP + IDP <-> ADP + ITP | cytosol | 2.7.4.6 | enc:ECL_03860 | -
Inosine 5'-triphosphate pyrophosphohydrolase | H2O + ITP -> PPi + 2 H+ + IMP | cytosol | 3.6.1.-, 3.6.1.19, 3.6.1.8 | ebg:FAI37_10560 or ecle:ECNIH2_18265 or cst:CLOST_0588 | -
ATP:ADP phosphatransferase | -> | several | - | enc:ECL_03860 | - Closed in the default model.
Gdp Phosphotransferase | ATP + GDP <-> ADP + GTP | cytosol | 2.7.4.6 | enc:ECL_03860 | -
Atp:Didp Phosphotransferase | dIDP + ATP <-> dITP + ADP | cytosol | 2.7.4.6 | enc:ECL_03860 | -
2'-Deoxyinosine-5'-triphosphate pyrophosphohydrolase | dITP + H2O -> dIMP + PPi + 2 H+ | cytosol | 3.6.1.-, 3.6.1.19 | ebg:FAI37_10560 or cst:CLOST_0588 | -
ATP:carbamate phosphotransferase | ADP + 2 H+ + Carbamoylphosphate -> ATP + CO2 + NH3 | cytosol | 2.7.2.2 | eclx:LI66_02525 or eclx:LI66_17365 | -
Carbamoyl-phosphate:oxamate carbamoyltransferase | Oxamate + Carbamoylphosphate <-> Oxalurate + Phosphate | cytosol | 2.1.3.5 | eau:DI57_10825 | -
Phosphoribosylaminoimidazole-Succinocarboxamide Synthetase | ATP + L-Aspartate + 5'-Phosphoribosyl-4-carboxy-5-aminoimidazole -> ADP + Phosphate + 2 H+ + SAICAR | cytosol | 6.3.2.6 | ecan:CWI88_06140 | -
2',3'-Cyclic GMP 3'-nucleotidohydrolase | 2',3'-Cyclic GMP + H2O <-> Gp + H+ | cytosol | 3.1.4.16 | nmk:CHR53_23625 or ecln:ECNIH4_20585 | -
3'-nucleotidase (GMP) | H2O + Gp -> Phosphate + Guanosine | cytosol | 3.1.3.6 | nmk:CHR53_23625 or ecln:ECNIH4_20585 | -
2',3'-Cyclic AMP 3'-nucleotidohydrolase | 2',3'-Cyclic AMP + H2O <-> 3'-AMP + H+ | cytosol | 3.1.4.16 | nmk:CHR53_23625 or ecln:ECNIH4_20585 | -
3'-Adenosine monophosphate phosphohydrolase | H2O + 3'-AMP -> Phosphate + Adenosine | cytosol | 3.1.3.6 | nmk:CHR53_23625 or ecln:ECNIH4_20585 | -

Genes: eas:Entas_0986, eau:DI57_16430, ern:BFV67_00415, aac:Aaci_0066, aba:Acid345_2395, abac:LuPra_00042, hau:Haur_2161, lch:Lcho_0045, btd:BTI_3084, muh:HYN43_006020, lep:Lepto7376_4199, rga:RGR602_PC00371, lpn:lpg1490, eas:Entas_4269, ead:OV14_3421, pagh:NIES204_15060, lep:Lepto7376_3535, arp:NIES39_E02730, niy:FQ775_12095, hbu:Hbut_0262, pser:ABRG53_0221, mpro:BJP34_29000, amih:CO731_02851, len:LEP3755_15650, rga:RGR602_CH00817, fri:FraEuI1c_6737, ter:Tery_3412, rhl:LPU83_pLPU83d0820, oac:Oscil6304_5106, dpr:Despr_0723, sulr:B649_05835, bof:FQV39_14950, bok:DM82_134, ebg:FAI37_21575, eas:Entas_0077, ecln:ECNIH4_06465, eau:DI57_14860, psts:E05_36400, eec:EcWSU1_01725, nwr:E3U44_12035, glo:Glov_2923, tbh:Tbon_13210, lni:CWR52_06945, ecle:ECNIH2_18265, gps:C427_1952, cmq:B840_02390, egv:EGCR1_09505, saf:SULAZ_1426, gms:SOIL9_02260, mhd:Marky_0630, ebg:FAI37_21550, kgy:EHF36_08190, enx:NI40_007480, jpo:G7058_09485, ebg:FAI37_11775, eau:DI57_01890, ecln:ECNIH4_07355, eau:DI57_03890, ebg:FAI37_10560, cst:CLOST_0588, enl:A3UG_03195, eclz:LI64_16735, bih:BIP78_1623, lni:CWR52_06960, nmk:CHR53_23625, eas:Entas_4095, eec:EcWSU1_03164, lei:C2U54_10170, enc:ECL_00930, syf:Synpcc7942_2454, eau:DI57_14220, eclz:LI64_13035, eas:Entas_1786, maqu:Maq22A_c18930, mtea:DK419_27425, enx:NI40_017640, rpe:RPE_1761, anc:GBB76_10480, alus:STSP2_00020, actp:B6G06_02445, eclg:EC036_35210, ksc:CD178_02331, lse:F1C12_08755, nio:NITINOP_1277, fpla:A4U99_03100, mars:A8C75_11275, ecli:ECNIH5_09510, rle:RL1593, ecln:ECNIH4_01915, enx:NI40_018925, echg:FY206_18160, cag:Cagg_3391, echg:FY206_19540, lni:CWR52_16095, eio:H9L01_08020, rfs:C1I64_15250, eau:DI57_10865, ern:BFV67_16150, ecln:ECNIH4_22000, cthi:THC_1650, tid:Thein_0147, enx:NI40_001060, enx:NI40_007510, laz:A8A57_15150, enc:ECL_01149, apv:Apar_0977, enx:NI40_003085, ecan:CWI88_06625, lni:CWR52_06975, ecly:LI62_05790, ecli:ECNIH5_00745, lai:LAC30SC_07970, ecle:ECNIH2_18270, hag:BB497_16240, ecli:ECNIH5_03475, acin:CBP34_04590, elg:BH714_11195, ekb:BFV64_14505, ecli:ECNIH5_17110, ecle:ECNIH2_16800, ekb:BFV64_13675, eclx:LI66_16035, mets:DK389_12320, enc:ECL_03860, rsq:Rsph17025_1107, ern:BFV67_03820, eau:DI57_02610, hco:LOKO_01542, eclx:LI66_02525, eclx:LI66_17365, ebg:FAI37_01175, eau:DI57_10825, ecan:CWI88_06140, ecln:ECNIH4_20585, enx:NI40_001065, lni:CWR52_04210, eau:DI57_10855

Subsystem: Purine metabolism